Vancomycin resistance - Desulfurispirillum indicum
KEGG pathway din01502
Organism: Desulfurispirillum indicum (Prokaryotes > Bacteria > Chrysiogenota > Desulfurispirillum)
Genes are placed on KEGG's reference pathway by orthology. The organism may not use every step.
Only part of this genome's gene assignments is listed here.
Class: Human Diseases > Drug resistance: antimicrobial

Vancomycin (VCM) is a glycopeptide antibiotic agent that inhibits the synthesis of peptidolgycan in the production of bacterial cell walls. It is active in most Gram-positive bacteria and acts by binding to the D-Ala-D-Ala C-terminus of pentapeptide, thus blocking the addition of subunits to the peptidoglycan backbone. The resistance to VCM was first described among enterococci in the late 1980s in Europe. Subsequently, vancomycin-resistant enteococci (VRE) have been observed in many countries. The genes encoding resistance are carried on plasmids that can tranfer themselves from cell to cell and on tranponsons that can jump from plamids to the chromosome. Up to now, at least six resistance operon types are characterized, namely VanA, VanB, VanC, VanD, VanE and VanG. The VanA and VanB operons are detected on plasmids or in the chromosome, whereas the rest are found in the chromosome. In addition, Streptomyces, which is non-pathogenic, non-glycopeptide-producing actinomycete, also shows high-level resistance to VCM. In Streptomyces, novel genes (vanK and vanJ) are characterized with no counterparts found in the resistance clusters of pathogenic bacteria. The expression of vancomycin resistance pathway is induced by the VanS-VanR two component system, and D-Ala-D-Lac or D-Ala-D-Ser dipsipeptides are formed in place of D-Ala-D-Ala dipeptide. Thus, VCM cannot bind to pentadepsipeptide[D-Lac] or pentadepsipeptide[D-Ser]. The D-Ala-D-Lac variation shows high levels of resistance to VCM, especially in VanA type, wheras the D-Ala-D-Ser variation shows low levels of resistance. The modified pepidoglycan can interact with cross-linking enzymes (PBPs), thus cell wall is successfully formed.

Genes:
* Selin_0428: phospho-N-acetylmuramoyl-pentapeptide-transferase [K01000; EC 2.7.8.13]
* Selin_0699: alanine racemase [K01775; EC 5.1.1.1]
* Selin_2266: D-alanine/D-alanine ligase [K01921; EC 6.3.2.4]
* Selin_0431: Undecaprenyldiphospho-muramoylpentapeptide beta-N-acetylglucosaminyltransferase [K02563; EC 2.4.1.227]

Related pathways:
* Peptidoglycan biosynthesis
